Organism: Lolium perenne
Source: MapMan bin assignment (PLAZA 5.0)

Genes assigned to this bin (3):
- V3.Lp_chr6_0G654
- V3.Lp_chr7_0.1G96
- V3.Lp_chr7_0.1G6582

MapMan bin: Cellular respiration > pyruvate oxidation > mitochondrial pyruvate dehydrogenase complex > component E2
Identifier: 2.2.1.2
Parent bin: Cellular respiration > pyruvate oxidation > mitochondrial pyruvate dehydrogenase complex
